Organism: [Clostridium] leptum DSM 753. Proteins placed by automatic annotation (unreviewed entries).

Sub-pathway: CDP-diacylglycerol from sn-glycerol 3-phosphate
Step 3 of 3: phosphatidate cytidylyltransferase (EC 2.7.7.41). Genes: CH238_02670 (A7VWJ7)
  a 1,2-diacyl-sn-glycero-3-phosphate + CTP + H(+) = a CDP-1,2-diacyl-sn-glycerol + diphosphate [RHEA:16229]

Pathway: CDP-diacylglycerol biosynthesis (phospholipid metabolism) in [Clostridium] leptum DSM 753.
